L-arginine degradation via ADI pathway in Micromonospora coxensis

Class: Amino-acid degradation. Proteins placed by automatic annotation (unreviewed entries).

Sub-pathway: carbamoyl phosphate from L-arginine
Step 1 of 2: arginine deiminase (EC 3.5.3.6). Genes: arcA (GA0070614_3136, A0A1C5IPC4)
  L-arginine + H2O = L-citrulline + NH4(+) [RHEA:19597]
